Organism: Brassica napus
Source: PlantRegMap
Method: promoter motif matches that lie in conserved elements or pass the FunTFBS conservation filter

Targets with a functional binding site (FunTFBS) (17):
BnaA03g30950D, BnaA03g34400D, BnaA05g06170D, BnaA06g02510D, BnaA06g27600D, BnaA08g23690D, BnaA09g27580D, BnaA09g27590D, BnaAnng00540D, BnaAnng11620D, BnaAnng14010D, BnaC03g41300D, BnaC04g33220D, BnaC05g25570D, BnaC08g02220D, BnaC08g33100D, BnaCnng32010D

Regulon: BnaCnng02160D targets
